EMBL GEMs Rhodoferax fermentans JCM 7819: Transport
Organism: Rhodoferax fermentans JCM 7819
62 reactions and 86 genes.
The model file names no subsystems; reactions are grouped by the subsystem or pathway that their identifiers have in BiGG, VMH, KEGG or MetaCyc, so a group may be only a fragment of its pathway.

- H+ [extracellular space] + 2-Phosphoglycolate [extracellular space] <=> 2-Phosphoglycolate [cytosol] + H+ [cytosol]. 2 Phosphoglycolate transport inout via proton symport, no gene assigned.
- 5-Methylthio-D-ribose [extracellular space] + H+ [extracellular space] <=> 5-Methylthio-D-ribose [cytosol] + H+ [cytosol]. 5 Methylthio D ribose transport inout via proton symport, no gene assigned.
- L Arabinitol [extracellular space] <=> L Arabinitol [cytosol]. L arabinitol transport via passive diffusion, no gene assigned.
- ATP [cytosol] + H2O [cytosol] + L-Arabinose [extracellular space] => ADP [cytosol] + L-Arabinose [cytosol] + H+ [cytosol] + Phosphate [cytosol]. L-arabinose transport via ABC system (EC 3.6.3.17), encoded by WP_078364339.1.
- L-Aspartate [extracellular space] + H+ [extracellular space] <=> L-Aspartate [cytosol] + H+ [cytosol]. L aspartate reversible transport via proton symport, encoded by WP_078363804.1.
- ATP [cytosol] + Calcium [cytosol] + H2O [cytosol] => ADP [cytosol] + H+ [cytosol] + Phosphate [cytosol] + Calcium [extracellular space]. Calcium efflux  via ABC system (EC 3.6.3, 3.6.3.8), encoded by WP_078365436.1.
- ATP [cytosol] + Cadmium [cytosol] + H2O [cytosol] => ADP [cytosol] + H+ [cytosol] + Phosphate [cytosol] + Cadmium [extracellular space]. Cadmium transport out via ABC system (EC 3.6.3.46), encoded by WP_078365176.1.
- Cadmium [cytosol] + H+ [extracellular space] + Potassium [extracellular space] => H+ [cytosol] + Potassium [cytosol] + Cadmium [extracellular space]. Cadminum transport out via antiport, encoded by WP_078366356.1.
- ATP [cytosol] + H2O [cytosol] + Choline [extracellular space] => ADP [cytosol] + Choline [cytosol] + H+ [cytosol] + Phosphate [cytosol]. Choline transport via ABC system, encoded by WP_078364313.1 and WP_078364314.1 and WP_078364315.1 and WP_078364316.1.
- Citrate [extracellular space] + H+ [extracellular space] + Nickel [extracellular space] => Citrate [cytosol] + H+ [cytosol] + Nickel [cytosol]. Citrate transport in via Ni complex, no gene assigned.
- H+ [extracellular space] + Chromate [cytosol] => H+ [cytosol] + Chromate [extracellular space]. Chromate transport out via proton antiport, encoded by WP_078364689.1.
- Cytosine [extracellular space] + H+ [extracellular space] => Cytosine [cytosol] + H+ [cytosol]. Cytosine transport in via proton symport, encoded by WP_078365729.1.
- ATP [cytosol] + Cu2+ [cytosol] + H2O [cytosol] => ADP [cytosol] + H+ [cytosol] + Phosphate [cytosol] + Cu2+ [extracellular space]. Copper export via ATPase (EC 3.6.3.4), encoded by WP_078363153.1 or WP_078366691.1.
- ATP [cytosol] + H2O [cytosol] + L-Cystathionine [extracellular space] => ADP [cytosol] + L-Cystathionine [cytosol] + H+ [cytosol] + Phosphate [cytosol]. L cystine transport via ABC system, no gene assigned.
- Ethanolamine [extracellular space] + H+ [extracellular space] => Ethanolamine [cytosol] + H+ [cytosol]. Ethanolamine transport inout via proton symport, encoded by WP_078365493.1.
- ATP [cytosol] + H2O [cytosol] + Fe2+ [extracellular space] => ADP [cytosol] + Fe2+ [cytosol] + H+ [cytosol] + Phosphate [cytosol]. Iron (II) transport via ABC system, encoded by WP_078363308.1 or WP_078366135.1 or WP_078367086.1.
- Fe3+ [extracellular space] => Fe3+ [cytosol]. Ferric iron uptake, plasma membrane, encoded by WP_078365536.1.
- H+ [extracellular space] + Folate [extracellular space] <=> H+ [cytosol] + Folate [cytosol]. Folate transport via proton simport, no gene assigned.
- Phosphoenolpyruvate [cytosol] + D-Fructose [extracellular space] => D-Fructose 1-phosphate [cytosol] + Pyruvate [cytosol]. D-fructose transport via PEP:Pyr PTS, encoded by WP_078364653.1 or (WP_078365036.1 and WP_078366900.1) or (WP_078364565.1 and WP_078364566.1 and WP_078364653.1).
- D-Galactonate [extracellular space] + H+ [extracellular space] <=> D-Galactonate [cytosol] + H+ [cytosol]. D-galactonate transport via proton symport, reversible, no gene assigned.
- H+ [extracellular space] + D Galactarate [extracellular space] => H+ [cytosol] + D Galactarate [cytosol]. Galactarate transport in via proton symport, no gene assigned.
- D-Galactose [extracellular space] + H+ [extracellular space] => D-Galactose [cytosol] + H+ [cytosol]. D galactose transport in via proton symport, encoded by WP_078367079.1.
- Phosphoenolpyruvate [cytosol] + Galactitol [extracellular space] => Galactitol 1-phosphate [cytosol] + Pyruvate [cytosol]. Galactitol transport via PEP:Pyr PTS, no gene assigned.
- ATP [cytosol] + H2O [cytosol] + L-Glutamine [extracellular space] => ADP [cytosol] + L-Glutamine [cytosol] + H+ [cytosol] + Phosphate [cytosol]. L-glutamine transport via ABC system (EC 3.6.3.21), encoded by WP_078363772.1 and WP_078364548.1 and WP_078366347.1.
- ATP [cytosol] + H2O [cytosol] + L-Glutamate [extracellular space] => ADP [cytosol] + L-Glutamate [cytosol] + H+ [cytosol] + Phosphate [cytosol]. L-glutamate transport via ABC system (EC 3.6.3.21), encoded by WP_078366346.1 and WP_078367065.1.
- L-Glutamate [extracellular space] + H+ [extracellular space] <=> L-Glutamate [cytosol] + H+ [cytosol]. L glutamate transport via proton symport  reversible, encoded by WP_078363804.1.
- ATP [cytosol] + H2O [cytosol] + Glycine [periplasm] => ADP [cytosol] + Glycine [cytosol] + H+ [cytosol] + Phosphate [cytosol]. Glycine transport via ABC system, encoded by WP_078363824.1 and WP_078363825.1 and WP_078363826.1 and WP_078363827.1.
- ATP [cytosol] + H2O [cytosol] + Glycine betaine [extracellular space] => ADP [cytosol] + Glycine betaine [cytosol] + H+ [cytosol] + Phosphate [cytosol]. Glycine betaine transport via ABC system, encoded by WP_078364313.1 and WP_078364314.1 and WP_078364315.1 and WP_078364316.1.
- Glycine betaine [extracellular space] + H+ [extracellular space] <=> Glycine betaine [cytosol] + H+ [cytosol]. Glycine betaine transport via proton symport, reversible, encoded by WP_078366502.1.
- ATP [cytosol] + H2O [cytosol] + Glycerol 3-phosphate [extracellular space] => ADP [cytosol] + Glycerol 3-phosphate [cytosol] + H+ [cytosol] + Phosphate [cytosol]. Sn-Glycerol 3-phosphate transport via ABC system (EC 3.6.3.20), encoded by WP_078364106.1 and WP_078364107.1 and WP_078364108.1 and WP_078364344.1.
- H+ [periplasm] + Hexadecanoate (n-C16:0) [periplasm] => H+ [cytosol] + Hexadecanoate (n-C16:0) [cytosol]. Hexadecanoate transport via proton symport, encoded by WP_078365313.1 or WP_078366151.1.
- H+ [extracellular space] + Myo-Inositol [extracellular space] <=> H+ [cytosol] + Myo-Inositol [cytosol]. Inositol transport in via proton symport, no gene assigned.
- Potassium [extracellular space] => Potassium [cytosol]. Potassium transport via uniport (facilitated diffusion), encoded by WP_078363823.1.
- L-Lysine [cytosol] + H+ [extracellular space] => H+ [cytosol] + L-Lysine [extracellular space]. L lysine transport out via proton antiport reversible, encoded by WP_078365470.1.
- H+ [extracellular space] + D-Malate [extracellular space] => H+ [cytosol] + D-Malate [cytosol]. D malate transport in via proton symport, no gene assigned.
- ATP [cytosol] + H2O [cytosol] + Maltotriose [extracellular space] => ADP [cytosol] + H+ [cytosol] + Maltotriose [cytosol] + Phosphate [cytosol]. Maltotriose transport via ABC system (EC 3.6.3), no gene assigned.
- ATP [cytosol] + H2O [cytosol] + L-Methionine [extracellular space] => ADP [cytosol] + H+ [cytosol] + L-Methionine [cytosol] + Phosphate [cytosol]. L-methionine transport via ABC system, encoded by WP_078365000.1 and WP_078365001.1 and WP_078365002.1.
- Magnesium [extracellular space] => Magnesium [cytosol]. Magnesium transport in/out via permease (no H+), encoded by WP_078364586.1.
- ATP [cytosol] + H2O [cytosol] + Molybdate [extracellular space] => ADP [cytosol] + H+ [cytosol] + Molybdate [cytosol] + Phosphate [cytosol]. Molybdate transport via ABC system (EC 3.6.3.29), encoded by WP_078365396.1 and WP_078365397.1 and WP_078365398.1 and WP_078365453.1.
- Sodium [cytosol] + 2 H+ [extracellular space] => 2 H+ [cytosol] + Sodium [extracellular space]. Sodium proton antiporter (H:NA is 2), encoded by WP_078363480.1.
- H+ [periplasm] + Undecaprenyl diphosphate galactose-rhamnose-mannose-abequose-acetyl [cytosol] => H+ [cytosol] + Undecaprenyl diphosphate galactose-rhamnose-mannose-abequose-acetyl [periplasm]. O-antigen unit (O5) translocase, no gene assigned.
- Undecaprenyl diphosphate galactose-rhamnose-mannose-abequose-acetyl [periplasm] => Undecaprenyl diphosphate galactose-rhamnose-mannose-abequose-acetyl [extracellular space]. O-antigen unit (O5) translocase, no gene assigned.
- H+ [periplasm] + Octadecanoate (n-C18:0) [periplasm] => H+ [cytosol] + Octadecanoate (n-C18:0) [cytosol]. Octadecanoate transport via proton symport, encoded by WP_078364188.1.
- H+ [periplasm] + Octadecenoate (n-C18:1) [periplasm] => H+ [cytosol] + Octadecenoate (n-C18:1) [cytosol]. Octadecenoate transport via proton symport, encoded by WP_078364188.1.
- Phthiocerol dimycocerosate A (Mtb) [cytosol] => Phthiocerol dimycocerosate A (Mtb) [extracellular space]. Pdima translocase, no gene assigned.
- ATP [cytosol] + H2O [cytosol] + Phosphate [extracellular space] => ADP [cytosol] + H+ [cytosol] + 2 Phosphate [cytosol]. Phosphate transport via ABC system (EC 3.6.3.27), encoded by WP_078363395.1 and WP_078363396.1 and WP_078363397.1 and WP_078366718.1.
- 3 Sodium [extracellular space] + Phosphate [extracellular space] => 3 Sodium [cytosol] + Phosphate [cytosol]. Phosphate transport in/out via three Na+ symporter, encoded by WP_078363794.1.
- ATP [cytosol] + H2O [cytosol] + Putrescine [extracellular space] => ADP [cytosol] + H+ [cytosol] + Phosphate [cytosol] + Putrescine [cytosol]. Putrescine transport via ABC system (EC 3.6.3.31), encoded by WP_078363179.1 and WP_078363180.1 and WP_078363181.1 and WP_078363182.1.
- 3 H+ [cytosol] + NAD+ [cytosol] + Ferredoxin (reduced form 4:2) [cytosol] => NADH [cytosol] + 2 H+ [extracellular space] + Ferredoxin (oxidized form 4:2) [cytosol]. Ferredoxin:NAD oxidoreductase ( 2 protons traslocation), encoded by WP_078364503.1 and WP_078364506.1 and WP_078364507.1 and WP_078365336.1 and WP_078365338.1 and WP_078365340.1.
- H+ [extracellular space] + L-Serine [extracellular space] <=> H+ [cytosol] + L-Serine [cytosol]. L serine reversible transport via proton symport, encoded by WP_078365385.1.
- Sulfur [extracellular space] <=> Sulfur [cytosol]. Sulfur diffusion, spontaneous (no gene).
- ATP [cytosol] + H2O [cytosol] + Sulfate [extracellular space] => ADP [cytosol] + H+ [cytosol] + Phosphate [cytosol] + Sulfate [cytosol]. Sulfate transport via ABC system (EC 3.6.3.25), encoded by WP_078365396.1 and WP_078365397.1 and WP_078365398.1 and WP_078365453.1.
- ATP [cytosol] + H2O [cytosol] + Taurine [extracellular space] => ADP [cytosol] + H+ [cytosol] + Phosphate [cytosol] + Taurine [cytosol]. Taurine transport via ABC system (EC 3.6.3.36), encoded by WP_078364685.1 and WP_078365065.1 and WP_078366416.1.
- Phosphoenolpyruvate [cytosol] + Trehalose [extracellular space] => Pyruvate [cytosol] + Alpha,alpha'-Trehalose 6-phosphate [cytosol]. Trehalose transport via PEP:Pyr PTS (EC 2.7.1.69), no gene assigned.
- ATP [cytosol] + H2O [cytosol] + Thiosulfate [extracellular space] => ADP [cytosol] + H+ [cytosol] + Phosphate [cytosol] + Thiosulfate [cytosol]. Thiosulfate transport via ABC system (EC 3.6.3.25), encoded by WP_078365396.1 and WP_078365397.1 and WP_078365398.1 and WP_078365453.1.
- H+ [extracellular space] + Uracil [extracellular space] => H+ [cytosol] + Uracil [cytosol]. Uracil transport in via proton symport, encoded by WP_078364638.1.
- ATP [cytosol] + H2O [cytosol] + D-Xylose [extracellular space] => ADP [cytosol] + H+ [cytosol] + Phosphate [cytosol] + D-Xylose [cytosol]. D-xylose transport via ABC system, encoded by (WP_078364220.1 and WP_078365322.1 and WP_078365323.1) or (WP_078366592.1 and WP_078366593.1 and WP_078366594.1).
- Zinc [cytosol] + H+ [extracellular space] + Potassium [extracellular space] => H+ [cytosol] + Potassium [cytosol] + Zinc [extracellular space]. Zinc transport out via antiport, encoded by WP_078366356.1.
- Formate [extracellular space] + H+ [extracellular space] => Formate [cytosol] + H+ [cytosol]. Formate transport in via proton symport, encoded by WP_078365461.1.
- Formate [cytosol] => Formate [extracellular space]. Formate transport via diffusion, encoded by WP_078365461.1.
- ATP [cytosol] + H2O [cytosol] + D-Ribose [extracellular space] => ADP [cytosol] + H+ [cytosol] + Phosphate [cytosol] + D-Ribose [cytosol]. D-ribose transport via ABC system (EC 3.6.3.17), encoded by (WP_078365323.1 and WP_078365947.1 and WP_078365948.1 and WP_078365950.1) or (WP_078365329.1 and WP_078365330.1 and WP_078365331.1 and WP_078365332.1).
- ATP [cytosol] + H2O [cytosol] + D-Ribose [cytosol] => ADP [cytosol] + H+ [cytosol] + Phosphate [cytosol] + D-Ribose [extracellular space]. D ribose transport out via ABC system, encoded by WP_078365323.1 and WP_078365947.1 and WP_078365948.1 and WP_078365950.1.

Genes: WP_078364339.1, WP_078363804.1, WP_078365436.1, WP_078365176.1, WP_078366356.1, WP_078364313.1, WP_078364314.1, WP_078364315.1, WP_078364316.1, WP_078364689.1, WP_078365729.1, WP_078363153.1, WP_078366691.1, WP_078365493.1, WP_078363308.1, WP_078366135.1, WP_078367086.1, WP_078365536.1, WP_078365461.1, WP_078364653.1, WP_078365036.1, WP_078366900.1, WP_078364565.1, WP_078364566.1, WP_078367079.1, WP_078363772.1, WP_078364548.1, WP_078366347.1, WP_078366346.1, WP_078367065.1, WP_078363824.1, WP_078363825.1, WP_078363826.1, WP_078363827.1, WP_078366502.1, WP_078364106.1, WP_078364107.1, WP_078364108.1, WP_078364344.1, WP_078365313.1, WP_078366151.1, WP_078363823.1, WP_078365470.1, WP_078365000.1, WP_078365001.1, WP_078365002.1, WP_078364586.1, WP_078365396.1, WP_078365397.1, WP_078365398.1, WP_078365453.1, WP_078363480.1, WP_078364188.1, WP_078363395.1, WP_078363396.1, WP_078363397.1, WP_078366718.1, WP_078363794.1, WP_078363179.1, WP_078363180.1, WP_078363181.1, WP_078363182.1, WP_078365323.1, WP_078365947.1, WP_078365948.1, WP_078365950.1, WP_078365329.1, WP_078365330.1, WP_078365331.1, WP_078365332.1, WP_078364503.1, WP_078364506.1, WP_078364507.1, WP_078365336.1, WP_078365338.1, WP_078365340.1, WP_078365385.1, WP_078364685.1, WP_078365065.1, WP_078366416.1, WP_078364638.1, WP_078364220.1, WP_078365322.1, WP_078366592.1, WP_078366593.1, WP_078366594.1